A KEGG organism pathway
Organism: Egibacter rhizosphaerae (Prokaryotes > Bacteria > Actinomycetota > Egibacter)
Genes are placed on KEGG's reference pathway by orthology. The organism may not use every step.

## Reaction sequence 1
Step 1: D-Galactose <=> alpha-D-Galactose (R10619, EC 5.1.3.3). Catalysed by aldose 1-epimerase: ER308_14270, ER308_01360.
Step 2: alpha-D-Galactose => alpha-D-Galactose 1-phosphate. ATP + alpha-D-Galactose <=> ADP + alpha-D-Galactose 1-phosphate (R01092, EC 2.7.1.6). Catalysed by galactokinase: galK (ER308_19655).
Step 3: alpha-D-Galactose 1-phosphate + UDP-glucose <=> UDP-alpha-D-galactose + D-Glucose 1-phosphate. UDP-glucose + alpha-D-Galactose 1-phosphate <=> D-Glucose 1-phosphate + UDP-alpha-D-galactose (R00955, EC 2.7.7.12). Catalysed by UDPglucose--hexose-1-phosphate uridylyltransferase: ER308_19650.
Step 4: UDP-alpha-D-galactose <=> UDP-glucose. UDP-glucose <=> UDP-alpha-D-galactose (R00291, EC 5.1.3.2). Catalysed by UDP-glucose 4-epimerase: ER308_15455, ER308_10600, galE (ER308_18360), ER308_12515, ER308_12590.

## Further reactions
* D-Tagatose 6-phosphate <=> D-Tagatose 1,6-bisphosphate. D-Tagatose 6-phosphate + ATP <=> D-Tagatose 1,6-bisphosphate + ADP (R03236, EC 2.7.1.11). Catalysed by 6-phosphofructokinase 1: ER308_07590; ATP-dependent phosphofructokinase / diphosphate-dependent phosphofructokinase: ER308_00300, ER308_17085.
* D-Tagatose 6-phosphate <=> D-Tagatose 1,6-bisphosphate. CTP + D-Tagatose 6-phosphate <=> CDP + D-Tagatose 1,6-bisphosphate (R03237, EC 2.7.1.11). Catalysed by 6-phosphofructokinase 1: ER308_07590.
* D-Tagatose 6-phosphate <=> D-Tagatose 1,6-bisphosphate. UTP + D-Tagatose 6-phosphate <=> UDP + D-Tagatose 1,6-bisphosphate (R03238, EC 2.7.1.11). Catalysed by 6-phosphofructokinase 1: ER308_07590.
* D-Tagatose 6-phosphate <=> D-Tagatose 1,6-bisphosphate. ITP + D-Tagatose 6-phosphate <=> IDP + D-Tagatose 1,6-bisphosphate (R03239, EC 2.7.1.11). Catalysed by 6-phosphofructokinase 1: ER308_07590.
* alpha-D-Glucose <=> alpha-D-Glucose 6-phosphate. ATP + alpha-D-Glucose <=> ADP + alpha-D-Glucose 6-phosphate (R01786, EC 2.7.1.2). Catalysed by glucokinase: ER308_00310, ER308_09210.
* Sucrose => D-Glucose + D-Fructose. Sucrose + H2O <=> D-Fructose + D-Glucose (R00801, EC 3.2.1.20). Catalysed by alpha-glucosidase: ER308_16310, ER308_00475.
* D-Glucose 1-phosphate <=> UDP-glucose. UTP + D-Glucose 1-phosphate <=> Diphosphate + UDP-glucose (R00289, EC 2.7.7.9). Catalysed by UTP--glucose-1-phosphate uridylyltransferase: galU (ER308_16920).
* D-Glucose 1-phosphate <=> alpha-D-Glucose 6-phosphate (R00959, EC 5.4.2.2). Catalysed by phosphoglucomutase: ER308_05650.

This pathway is Galactose metabolism - Egibacter rhizosphaerae.
KEGG pathway erz00052
Class: Metabolism > Carbohydrate metabolism

## Modules complete in this genome
* Galactose degradation, Leloir pathway, galactose => alpha-D-glucose-1P (M00632)
* UDP-Gal biosynthesis, Gal => UDP-Gal (M00554)
